Tyrosine metabolism in Desulfosarcina cetonica JCM 12296
Subsystem of EMBL GEMs Desulfosarcina cetonica JCM 12296, a genome-scale metabolic model of Desulfosarcina cetonica JCM 12296. It holds 3 reactions and 1 gene.
The model file names no subsystems; reactions are grouped by the subsystem or pathway that their identifiers have in BiGG, VMH, KEGG or MetaCyc, so a group may be only a fragment of its pathway.

- H2O + NAD+ + 2-Hydroxy-5-carboxymethylmuconate-Semialdehyde => 2 H+ + NADH + 5-Carboxymethyl-2-hydroxymuconate in the cytosol. 4 carboxy 2 hydroxymuconate 6 semialdehyde dehydrogenase (EC 1.2.1.60), no gene assigned.
- 5-Carboxymethyl-2-hydroxymuconate => 5-Carboxy-2-oxohept-3-enedioate in the cytosol. 5 carboxymethyl 2 hydroxymuconate delta isomerase (EC 5.3.3.10), no gene assigned.
- 2-Hydroxyhepta-2-4-dienedioate <=> 2-Oxohept-3-ene-1,7-dioate in the cytosol. 2-hydroxyhepta-2,4-diene-1,7-dioate isomerase, encoded by WP_054691579.1.